Clusters of the STRING functional association network
Organism: Parabacteroides merdae
Each line gives the genes, then the name.

CUP47524.1, CUP47563.1, CUP47601.1, tuaD_1, CUP81629.1 -> Glycosyltransferase, DXD sugar-binding motif, and UDP-glucose/GDP-mannose dehydrogenase family, NAD binding domain
CUP50335.1, CUP50367.1, CUP50393.1, CUP50418.1, CUP50449.1 -> MobA-like NTP transferase domain, and LicD family
CUO51716.1, CUO51875.1, CUO51909.1, CUO51945.1, msrC, yrdA -> Mixed, incl. Cof family, and Porin domain superfamily
copA, CUO59335.1, yqfA, nucA, CUO68890.1, CUO68917.1, CUO68948.1, CUO68980.1, CUO69014.1, CUP37874.1 -> Mixed, incl. tRNA 3-end processing, and Heavy-metal-associated domain
copA, CUO59335.1, yqfA, nucA, CUP37874.1 -> Mixed, incl. tRNA 3-end processing, and Heavy-metal-associated domain
CUO68890.1, CUO68917.1, CUO68948.1, CUO68980.1, CUO69014.1 -> Mixed, incl. Helix-turn-helix domain, and FMN binding
CUO45973.1, CUO46012.1, CUO46041.1, CUO46069.1, sipT, alaS_1, ydaF_1, CUO48277.1, CUO48360.1, CUO48406.1, CUO99573.1, CUP27556.1, CUP27686.1, CUP27723.1 -> Mostly uncharacterized, incl. Peptidase S26, and alanyl-tRNA aminoacylation
alaS_1, ydaF_1, CUO48277.1, CUO48360.1, CUO48406.1 -> Mixed, incl. alanyl-tRNA aminoacylation, and Acetyltransferase (GNAT) domain
CUO45973.1, CUO46012.1, CUO46041.1, CUO46069.1, sipT -> Mixed, incl. Peptidase S26, and Six-bladed beta-propeller, TolB-like
CUO65222.1, CUO65256.1, ypsA, CUO65318.1, CUO69490.1, CUO69526.1, smf, CUO84942.1, yhbU_2, CUO85032.1, CUO85059.1, CUO89394.1, CUP02095.1, ecfA1, CUP27866.1, CUP39794.1, CUP39828.1, ykfG, comM, CUP68530.1, iolS_6, nhaA, CUP68624.1, yigZ, CUP68686.1, mltD_2, algC, CUP68855.1, CUP68919.1, CUP68973.1, CUP72051.1, pbpD_2, CUP72226.1 -> Mostly uncharacterized, incl. Horizontal gene transfer, and Sodium ion transmembrane transport
CUO85059.1, CUO89394.1, ecfA1, CUP27866.1, CUP68530.1, iolS_6, nhaA, CUP68624.1, yigZ, CUP68686.1, mltD_2, algC, CUP68855.1, CUP68973.1, CUP72051.1, pbpD_2, CUP72226.1 -> Mostly uncharacterized, incl. Sodium ion transmembrane transport, and Tetratricopeptide repeat
iolS_6, nhaA, CUP68624.1, yigZ, CUP68686.1, mltD_2 -> Mixed, incl. Regulation of pH, and Transglycosylase SLT domain
CUO85059.1, CUO89394.1, ecfA1, CUP27866.1, CUP68530.1, CUP72051.1, pbpD_2, CUP72226.1 -> Mixed, incl. PhoU domain, and Tetratricopeptide repeat
fbp, pgi, fbaB_1, pfkA_2, pfkA1 -> Phosphofructokinase domain, and Gluconeogenesis
CUO65222.1, CUO65256.1, ypsA, CUO65318.1, CUO69490.1, CUO69526.1, smf, CUO84942.1, yhbU_2, CUO85032.1, CUP02095.1, CUP39794.1, CUP39828.1, ykfG, comM, CUP68919.1 -> Mixed, incl. Horizontal gene transfer, and DNA integration
smf, CUO84942.1, yhbU_2, CUO85032.1, CUP02095.1, comM, CUP68919.1 -> Mixed, incl. Horizontal gene transfer, and Peptidase family U32
CUO65222.1, CUO65256.1, ypsA, CUO65318.1, CUO69490.1, CUO69526.1 -> Mixed, incl. Phage integrase SAM-like domain, and Homologous recombination
CUO43052.1, CUO43087.1, lolD_1, macB_1, dctB_1, zraR_1, CUO47201.1, CUO47232.1, macB_2, lolD_2, macB_3, macA_1, CUO89955.1, CUO95244.1, algB_2, macB_4, CUO96139.1, CUO96178.1, CUO96214.1, CUO96249.1, CUO96282.1, CUO96321.1, macB_5, macB_6, macB_7, macA_2, tolC_1, CUP37261.1, macA_3, macB_8, CUP37382.1, macB_9, CUP37468.1, lolD_3, macB_10, macB_11, macA_4, oprM_5, lolD_5, CUP71848.1 -> Mixed, incl. FtsX-like permease family, and MacB, ATP-binding domain
CUO43052.1, CUO43087.1, lolD_1, macB_1, dctB_1, zraR_1, CUO47201.1, CUO47232.1, macB_2, lolD_2, macB_3, macA_1, CUO89955.1, CUO95244.1, algB_2, macB_4, CUO96139.1, CUO96178.1, CUO96214.1, CUO96249.1, CUO96282.1, lolD_5, CUP71848.1 -> FtsX-like permease family, and MacB, ATP-binding domain
CUO43052.1, CUO43087.1, lolD_1, macB_1, dctB_1, zraR_1, CUO47201.1, CUO47232.1, CUO95244.1, algB_2, macB_4, CUO96139.1, CUO96178.1, CUO96214.1, CUO96249.1, CUO96282.1, lolD_5, CUP71848.1 -> FtsX-like permease family, and MacB, ATP-binding domain
CUO43052.1, CUO43087.1, lolD_1, macB_1, CUO95244.1, macB_4, CUO96139.1, CUO96178.1, CUO96214.1, CUO96249.1, CUO96282.1, lolD_5 -> FtsX-like permease family, and MacB, ATP-binding domain
CUO96139.1, CUO96178.1, CUO96214.1, CUO96249.1, CUO96282.1, lolD_5 -> FtsX-like permease family, and ABC transporter, lipoprotein release, LolD-like
macB_2, lolD_2, macB_3, macA_1, CUO89955.1 -> FtsX-like permease family, and HlyD family secretion protein
CUO96321.1, macB_5, macB_6, macB_7, macA_2, tolC_1, CUP37261.1, macA_3, macB_8, CUP37382.1, macB_9, CUP37468.1, lolD_3, macB_10, macB_11, macA_4, oprM_5 -> Mixed, incl. ABC3 transporter permease protein domain, and MacB, ATP-binding domain
macB_5, macB_6, macB_7, macA_2, tolC_1, lolD_3 -> MacB, ATP-binding domain, and MacB-like periplasmic core domain
macA_3, macB_8, CUP37382.1, macB_9, CUP37468.1 -> Response to antibiotic
bepF_1, bepE_1, oprM_1, bepE_2, bepF_2, oprM_2, oprM_3, bepE_3, mexA_1, mexA_2, mexB, bepC_1, bepF_3, bepE_4, CUO86170.1, mexA_3, bepE_5, oprM_4, bepC_2, acrB, ttgA_2, CUP76598.1, czcA_2, swrC, czcB, CUP76751.1, CUP76796.1, ybhF, oprM_6, bepG, bepD -> beta-Lactam resistance
bepF_1, bepE_1, oprM_1, bepE_2, bepF_2, oprM_2, oprM_3, bepE_3, mexA_1, mexA_2, mexB, bepC_1, bepF_3, bepE_4, CUO86170.1, mexA_3, bepE_5, oprM_4, bepC_2, acrB, ttgA_2, oprM_6, bepG, bepD -> beta-Lactam resistance
bepF_1, bepE_1, oprM_1, oprM_3, bepE_3, mexA_1, mexA_3, bepE_5, oprM_4, oprM_6, bepG, bepD -> Mixed, incl. Palmitate, and Hydrophobe/amphiphile efflux-1 HAE1
bepF_1, bepE_1, oprM_1, oprM_6, bepG, bepD -> Hydrophobe/amphiphile efflux-1 HAE1, and Palmitate
nagB_1, nagB_2, nagA_2, nagA_3, mlc -> N-acetylglucosamine metabolic process
mexA_2, mexB, bepC_1, bepC_2, acrB, ttgA_2 -> Mixed, incl. AcrB/AcrD/AcrF family, and Protein export membrane protein
czcA_2, swrC, czcB, CUP76751.1, CUP76796.1, ybhF -> Mixed, incl. MMPL family, and Outer membrane efflux protein
fsr, CUO37469.1, CUO37508.1, CUO37547.1, CUO37582.1 -> Mixed, incl. ABC-2 type transporter, and ABC-2 family transporter protein
cusB, CUO50244.1, cusA_1, cusA_2, CUO87818.1, ziaA -> Mixed, incl. AcrB/AcrD/AcrF family, and Ferric-uptake regulator
CUP68121.1, CUP68151.1, CUP68187.1, CUP68224.1, czcA_1, macA_5, CUP68335.1 -> Mixed, incl. Glycosyl hydrolase family 92, and Acriflavin resistance protein
tolC_2, ttgA_1, mdtC_2, CUP17726.1, regX3 -> Mixed, incl. Nitrogen regulatory PII-like, alpha/beta, and OmpR/PhoB-type DNA-binding domain
CUO48473.1, kamA, CUO48696.1, CUO48735.1, radA, CUO48814.1, CUO48848.1, CUO48889.1, potA, potB, ydcV, potD -> Mixed, incl. Polyamine transport, and Binding-protein-dependent transport system inner membrane component
kamA, CUO48696.1, CUO48735.1, radA, CUO48814.1, CUO48848.1, CUO48889.1 -> Mixed, incl. FAD binding, and Fermentation
yncA, CUO35760.1, CUO35817.1, mntH, znuB, arsC, CUP44709.1, CUP44802.1, CUP44847.1, adcA, znuC, CUP44987.1 -> Mostly uncharacterized, incl. ABC transporter, BtuC-like, and Tricorn protease C1 domain
